# Pentose phosphate pathway - Corynebacterium atrinae
KEGG pathway catr00030
Organism: Corynebacterium atrinae (Prokaryotes > Bacteria > Actinomycetota > Corynebacterium)
The steps and any description are KEGG's general ones. This genome's genes are matched to them by orthology.
Class: Metabolism > Carbohydrate metabolism

## Pentose phosphate pathway (Pentose phosphate cycle) (module M00004, complete in this genome)
Step 1: beta-D-Glucose 6-phosphate => D-Glucono-1,5-lactone 6-phosphate. beta-D-Glucose 6-phosphate + NADP+ <=> D-Glucono-1,5-lactone 6-phosphate + NADPH + H+ (R02736, EC 1.1.1.363, 1.1.1.49). Catalysed by glucose-6-phosphate 1-dehydrogenase: zwf (CATRI_06860). Alternatively: beta-D-Glucose 6-phosphate + NAD+ <=> D-Glucono-1,5-lactone 6-phosphate + NADH + H+ (R10907, EC 1.1.1.363). Catalysed by glucose-6-phosphate 1-dehydrogenase: zwf.
Step 2: D-Glucono-1,5-lactone 6-phosphate => 6-Phospho-D-gluconate. D-Glucono-1,5-lactone 6-phosphate + H2O <=> 6-Phospho-D-gluconate (R02035, EC 3.1.1.31). Catalysed by 6-phosphogluconolactonase: pgl (CATRI_06870).
Step 3: 6-Phospho-D-gluconate => D-Ribulose 5-phosphate. 6-Phospho-D-gluconate + NADP+ <=> D-Ribulose 5-phosphate + CO2 + NADPH + H+ (R01528, EC 1.1.1.44). Catalysed by 6-phosphogluconate dehydrogenase: gndA (CATRI_06275). Alternatively: 6-Phospho-D-gluconate + NAD+ <=> D-Ribulose 5-phosphate + CO2 + NADH + H+ (R10221, EC 1.1.1.343). Catalysed by 6-phosphogluconate dehydrogenase: gndA.
Step 4: D-Ribulose 5-phosphate <=> D-Xylulose 5-phosphate (R01529, EC 5.1.3.1). Catalysed by ribulose-phosphate 3-epimerase: rpe (CATRI_06950).
Step 5: From the product of step 3: D-Ribulose 5-phosphate <=> D-Ribose 5-phosphate. D-Ribose 5-phosphate <=> D-Ribulose 5-phosphate (R01056, EC 5.3.1.6). Catalysed by ribose 5-phosphate isomerase B: rpiB (CATRI_09910).
Step 6: D-Ribose 5-phosphate + D-Xylulose 5-phosphate <=> Sedoheptulose 7-phosphate + D-Glyceraldehyde 3-phosphate. Sedoheptulose 7-phosphate + D-Glyceraldehyde 3-phosphate <=> D-Ribose 5-phosphate + D-Xylulose 5-phosphate (R01641, EC 2.2.1.1). Catalysed by transketolase: tkt (CATRI_06850).
Step 7: Sedoheptulose 7-phosphate + D-Glyceraldehyde 3-phosphate <=> D-Erythrose 4-phosphate + D-Fructose 6-phosphate (R08575, EC 2.2.1.2). Catalysed by transaldolase: tal (CATRI_06855).
Step 8: D-Erythrose 4-phosphate + D-Xylulose 5-phosphate <=> D-Fructose 6-phosphate + D-Glyceraldehyde 3-phosphate. D-Fructose 6-phosphate + D-Glyceraldehyde 3-phosphate <=> D-Erythrose 4-phosphate + D-Xylulose 5-phosphate (R01067, EC 2.2.1.1). Catalysed by transketolase: tkt.
Step 9: D-Fructose 6-phosphate <=> alpha-D-Glucose 6-phosphate. alpha-D-Glucose 6-phosphate <=> D-Fructose 6-phosphate (R13199, EC 5.3.1.9). Catalysed by glucose-6-phosphate isomerase: pgi (CATRI_03490).
Step 10: alpha-D-Glucose 6-phosphate <=> beta-D-Glucose 6-phosphate (R02739, EC 5.3.1.9). Catalysed by glucose-6-phosphate isomerase: pgi.

## Formaldehyde assimilation, ribulose monophosphate pathway (module M00345, partly present)
Step 1: D-Ribulose 5-phosphate + Formaldehyde <=> D-arabino-Hex-3-ulose 6-phosphate. Reaction R05338. No gene is listed for this step.
Step 2: D-arabino-Hex-3-ulose 6-phosphate <=> D-Fructose 6-phosphate. Reaction R05339. No gene is listed for this step.
Step 3: D-Fructose 6-phosphate => D-Fructose 1,6-bisphosphate. ATP + D-Fructose 6-phosphate <=> ADP + D-Fructose 1,6-bisphosphate (R00756, EC 2.7.1.11). Catalysed by ATP-dependent phosphofructokinase / diphosphate-dependent phosphofructokinase: pfkA (CATRI_05485).
Step 4: D-Fructose 1,6-bisphosphate <=> D-Glyceraldehyde 3-phosphate. D-Fructose 1,6-bisphosphate <=> Glycerone phosphate + D-Glyceraldehyde 3-phosphate (R01068, EC 4.1.2.13). Catalysed by fructose-bisphosphate aldolase, class II: fba (CATRI_11825).

## Further reactions
* D-Ribose 5-phosphate <=> 5-Phospho-alpha-D-ribose 1-diphosphate. ATP + D-Ribose 5-phosphate <=> AMP + 5-Phospho-alpha-D-ribose 1-diphosphate (R01049, EC 2.7.6.1). Catalysed by ribose-phosphate pyrophosphokinase: prs (CATRI_03980).
* D-Fructose 6-phosphate <=> D-Fructose 1,6-bisphosphate. Diphosphate + D-Fructose 6-phosphate <=> Orthophosphate + D-Fructose 1,6-bisphosphate (R00764, EC 2.7.1.90). Catalysed by ATP-dependent phosphofructokinase / diphosphate-dependent phosphofructokinase: pfkA.
* D-Fructose 1,6-bisphosphate => D-Fructose 6-phosphate. D-Fructose 1,6-bisphosphate + H2O <=> D-Fructose 6-phosphate + Orthophosphate (R00762, EC 3.1.3.11). Catalysed by fructose-1,6-bisphosphatase II: glpX (CATRI_04240).
* alpha-D-Glucose 6-phosphate <=> beta-D-Fructose 6-phosphate (R02740, EC 5.3.1.9). Catalysed by glucose-6-phosphate isomerase: pgi.
* D-Ribose <=> D-Ribose 5-phosphate. ATP + D-Ribose <=> ADP + D-Ribose 5-phosphate (R01051, EC 2.7.1.15). Catalysed by ribokinase: rbsK (CATRI_09500).
* alpha-D-Ribose 1-phosphate <=> D-Ribose 5-phosphate (R01057, EC 5.4.2.2). Catalysed by phosphoglucomutase: pgm (CATRI_10895).
* 2-Deoxy-D-ribose 5-phosphate <=> D-Glyceraldehyde 3-phosphate. 2-Deoxy-D-ribose 5-phosphate <=> D-Glyceraldehyde 3-phosphate + Acetaldehyde (R01066, EC 4.1.2.4). Catalysed by deoxyribose-phosphate aldolase: deoC1 (CATRI_01470), deoC2 (CATRI_08290).
* Deoxyribose <=> 2-Deoxy-D-ribose 5-phosphate. 2-Deoxy-D-ribose 5-phosphate + ADP <=> Deoxyribose + ATP (R02750, EC 2.7.1.15). Catalysed by ribokinase: rbsK.

## Modules complete in this genome
* Pentose phosphate pathway (Pentose phosphate cycle) (M00004)
* PRPP biosynthesis, ribose-5P => PRPP (M00005)
* Pentose phosphate pathway, oxidative phase, glucose-6P => ribulose-5P (M00006)
* Pentose phosphate pathway, non-oxidative phase, fructose-6P => ribose-5P (M00007)
